Pyrimidine metabolism - Komagataeibacter diospyri MI2
KEGG pathway kdo00240
Organism: Komagataeibacter diospyri MI2
Projected from a reference pathway through KEGG orthologs, so not all of it need apply to this organism.
Only part of this genome's gene assignments is listed here.
Class: Metabolism > Nucleotide metabolism

Reactions
  L-Glutamine => Carbamoyl phosphate. 2 ATP + L-Glutamine + HCO3- + H2O <=> 2 ADP + Orthophosphate + L-Glutamate + Carbamoyl phosphate (R00575, EC 6.3.5.5). Catalysed by carbamoyl-phosphate synthase large subunit: carB (ACE2AA_07845).
  Orotate + 5-Phospho-alpha-D-ribose 1-diphosphate <=> Orotidine 5'-phosphate. Orotidine 5'-phosphate + Diphosphate <=> Orotate + 5-Phospho-alpha-D-ribose 1-diphosphate (R01870, EC 2.4.2.10). Catalysed by orotate phosphoribosyltransferase: ACE2AA_05585.
  dTMP => dTDP. ATP + dTMP <=> ADP + dTDP (R02094, EC 2.7.4.9). Catalysed by dTMP kinase: tmk (ACE2AA_05690).
  dUMP => dUDP. ATP + dUMP <=> ADP + dUDP (R02098, EC 2.7.4.9). Catalysed by dTMP kinase: tmk.
  dTTP => dTMP. dTTP + H2O <=> dTMP + Diphosphate (R11323, EC 3.6.1.9). Catalysed by nucleoside triphosphate diphosphatase: mazG (ACE2AA_14285).
  UTP => UMP. UTP + H2O <=> UMP + Diphosphate (R00662, EC 3.6.1.9). Catalysed by nucleoside triphosphate diphosphatase: mazG.
  CTP => CMP. CTP + H2O <=> CMP + Diphosphate (R00515, EC 3.6.1.9). Catalysed by nucleoside triphosphate diphosphatase: mazG.
  dCTP => dUTP. dCTP + H2O <=> dUTP + Ammonia (R02325, EC 3.5.4.13). Catalysed by dCTP deaminase: dcd (ACE2AA_09325).
